Lipoprotein biosynthesis (signal peptide cleavage) in Burkholderia diffusa

Class: Protein modification. Proteins placed by automatic annotation (unreviewed entries).

Other members. Genes: lspA (BDI24065_05685, A0A6P2QE73)
